Acetyl-CoA biosynthesis in Apilactobacillus ozensis DSM 23829 = JCM 17196

Class: Metabolic intermediate biosynthesis. Proteins placed by automatic annotation (unreviewed entries).

Sub-pathway: acetyl-CoA from acetate
Step 1 of 2: acetate kinase (EC 2.7.2.1). Genes: ackA (FD06_GL001186, A0A0R2AXN8)
  acetate + ATP = acetyl phosphate + ADP [RHEA:11352]
